PpGpp biosynthesis in Salmonella enterica subsp. enterica serovar Typhimurium str. LT2

Class: Purine metabolism. Proteins placed by automatic annotation (unreviewed entries).

Sub-pathway: ppGpp from GDP
Step 1 of 1: guanosine-3',5'-bis(diphosphate) 3'-diphosphatase (EC 3.1.7.2). Genes: spoT (STM3742, Q8ZL41)
  guanosine 3',5'-bis(diphosphate) + H2O = GDP + diphosphate + H(+) [RHEA:14253]
